# Cell wall organisation > pectin > rhamnogalacturonan II

Organism: Malus domestica
Source: MapMan bin assignment (PLAZA 5.0)

Cell wall organisation > pectin > rhamnogalacturonan II > biosynthesis (9):
MD10G1182800 MD07G1129500 MD05G1236400 MD05G1195500 MD07G1129400 MD03G1226400 MD11G1244700 MD01G1073300 MD10G1213400

Identifier: 21.3.3
Parent bin: Cell wall organisation > pectin
Child terms with annotated genes: Cell wall organisation > pectin > rhamnogalacturonan II > biosynthesis (9)
